# Coenzyme metabolism > FMN/FAD biosynthesis > monofunctional GTP cyclohydrolase II (RibA)

Organism: Dioscorea dumetorum
Source: MapMan bin assignment (PLAZA 5.0)

Genes assigned to this bin (2):
- DDU550G0331
- DDU137G0006

Identifier: 7.10.2
Parent bin: Coenzyme metabolism > FMN/FAD biosynthesis
